Isoprenoid biosynthesis in Candidatus Nitrosoglobus terrae TAO100

Genome GCF_002356115.1 (Gammaproteobacteria); 9 of 18 orthologous groups present.

- GpsA, Glycerol-3-phosphate dehydrogenase (COG0240; EC 1.1.1.94): TAO_RS00095 (WP_096526059.1, 336 aa)
- Idi, Isopentenyldiphosphate isomerase (COG1443; EC 5.3.3.2): TAO_RS06060 (WP_096527079.1, 283 aa)
- Dxr, 1-deoxy-D-xylulose 5-phosphate reductoisomerase (COG0743; EC 1.1.1.267): TAO_RS03665 (WP_096526670.1, 398 aa)
- IspA, Geranylgeranyl pyrophosphate synthase (COG0142; EC 2.5.1.10): TAO_RS00305 (WP_096526097.1, 322 aa), TAO_RS03720 (WP_096526680.1, 304 aa)
- IspD, 2-C-methyl-D-erythritol 4-phosphate cytidylyltransferase (COG1211; EC 2.7.7.60): TAO_RS04730 (WP_096526848.1, 234 aa)
- IspE, 4-diphosphocytidyl-2-C-methyl-D-erythritol 2-phosphate synthase (COG1947; EC 2.7.1.148): TAO_RS09305 (WP_096527644.1, 280 aa)
- IspF, 2-C-methyl-D-erythritol 2,4-cyclodiphosphate synthase (COG0245; EC 4.6.1.12): TAO_RS04735 (WP_096526849.1, 157 aa)
- IspG, 4-hydroxy-3-methylbut-2-enyl diphosphate synthase IspG/GcpE (COG0821; EC 1.17.7.1;EC 1.17.7.3): TAO_RS05975 (WP_096527063.1, 382 aa)
- IspH, 4-Hydroxy-3-methylbut-2-enyl diphosphate reductase IspH (COG0761; EC 1.17.7.4): TAO_RS05955 (WP_096527060.1, 320 aa)
Not found in this genome: GlpA (COG0578), DAK1 (COG2376), GldA (COG0371), PksG (COG3425), HMG1 (COG1257), ERG12 (COG1577), ERG8 (COG3890), MVD1 (COG3407), LldD (COG1304)
